L-threonine biosynthesis in Paenibacillus popilliae ATCC 14706

Class: Amino-acid biosynthesis. Proteins placed by automatic annotation (unreviewed entries).

Sub-pathway: L-threonine from L-aspartate
Step 1 of 5: aspartate kinase (EC 2.7.2.4). Genes: PPOP_2554 (M9LBI0), PPOP_2409 (M9LQD8)
  L-aspartate + ATP = 4-phospho-L-aspartate + ADP [RHEA:23776]
Step 2 of 5: aspartate-semialdehyde dehydrogenase (EC 1.2.1.11). Genes: asd (PPOP_2553, M9LQK7)
  L-aspartate 4-semialdehyde + phosphate + NADP(+) = 4-phospho-L-aspartate + NADPH + H(+) [RHEA:24284]
Step 3 of 5: homoserine dehydrogenase (EC 1.1.1.3). Genes: PPOP_0723 (M9M2J1)
  L-homoserine + NADP(+) = L-aspartate 4-semialdehyde + NADPH + H(+) [RHEA:15761]
Step 4 of 5: homoserine kinase (EC 2.7.1.39). Genes: thrB (PPOP_0721, M9LMI6)
  L-homoserine + ATP = O-phospho-L-homoserine + ADP + H(+) [RHEA:13985]
Step 5 of 5: threonine synthase (EC 4.2.3.1). Genes: PPOP_0722 (M9L897)
  O-phospho-L-homoserine + H2O = L-threonine + phosphate [RHEA:10840]
